Organism: Marchantia polymorpha
Source: MapMan bin assignment (MapMan store resource 538)

Genes assigned to this bin (1):
- mapoly0036s0081

MapMan bin: Protein translocation > mitochondrion > inner mitochondrion membrane TIM22 insertion system > component Tim22
Identifier: 23.2.4.1
Parent bin: Protein translocation > mitochondrion > inner mitochondrion membrane TIM22 insertion system
